Nitrogen metabolism in Mycobacterium abscessus subsp bolletii BD
Subsystem of AGORA2 Mycobacterium abscessus subsp bolletii BD, a genome-scale metabolic model of Mycobacterium abscessus subsp bolletii BD, version 2.01. It holds 7 reactions and 4 genes.
Reactions are grouped by the subsystem they have in other AGORA2 strains.

- Cyanate + H2O → Carbamate in the cytoplasm. carbamate hydro-lyase (EC 4.2.1.104), encoded by Mycobacterium_abscessus_subsp_bolletii_BD__.RAST.CDS.54 or Mycobacterium_abscessus_subsp_bolletii_BD__.RAST.CDS.1069. MetaNetX MNXR17227.
- Carbamate + 2 H+ ⇌ CO2 + Ammonium in the cytoplasm. carbamate hydro-lyase (EC 4.2.1.104), encoded by Mycobacterium_abscessus_subsp_bolletii_BD__.RAST.CDS.1069 or Mycobacterium_abscessus_subsp_bolletii_BD__.RAST.CDS.54. MetaNetX MNXR81877.
- Cyanate + H+ + Bicarbonate ⇌ Carbamate + CO2 in the cytoplasm. Cyanate C-N-lyase, encoded by Mycobacterium_abscessus_subsp_bolletii_BD__.RAST.CDS.54 or Mycobacterium_abscessus_subsp_bolletii_BD__.RAST.CDS.1069.
- NADH + 2 Nitric oxide + 2 O2 → H+ + NAD+ + 2 Nitrate in the cytoplasm. nitric oxide dioxygenase (EC 1.14.12.17), encoded by 1091046.3.2997_87.peg. MetaNetX MNXR3849.
- H+ + NADH + Nitrate → H2O + NAD+ + Nitrite in the cytoplasm. nitrate reductase NADH (EC 1.7.1.1), encoded by 1091046.3.2271_34.peg.
- H+ + NADPH + Nitrate → H2O + NADP+ + Nitrite in the cytoplasm. nitrate reductase NADPH (EC 1.7.1.3), encoded by 1091046.3.2271_34.peg. MetaNetX MNXR6576.
- NADPH + 2 Nitric oxide + 2 O2 → H+ + NADP+ + 2 Nitrate in the cytoplasm. nitric oxide dioxygenase (EC 1.14.12.17), encoded by 1091046.3.2997_87.peg. MetaNetX MNXR3850.

Genes: Mycobacterium_abscessus_subsp_bolletii_BD__.RAST.CDS.54, Mycobacterium_abscessus_subsp_bolletii_BD__.RAST.CDS.1069, 1091046.3.2997_87.peg, 1091046.3.2271_34.peg